MapMan bin: Protein translocation > mitochondrion > inner mitochondrion membrane TIM22 insertion system > component Tim13
Species: Solanum lycopersicum
Database: MapMan bin assignment (MapMan store resource 539)
Identifier: 23.2.4.5
Parent bin: Protein translocation > mitochondrion > inner mitochondrion membrane TIM22 insertion system

Genes assigned to this bin (1):
- LOC101258291 (mitochondrial import inner membrane translocase subunit Tim13)
